Organism: Sulfobacillus thermosulfidooxidans DSM 9293. Proteins placed by automatic annotation (unreviewed entries).

Sub-pathway: 5-phospho-alpha-D-ribose 1-diphosphate from D-ribose 5-phosphate (route I)
Step 1 of 1: ribose-phosphate diphosphokinase (EC 2.7.6.1). Genes: prs (SAMN00768000_0971, A0A1W1WAA5)
  D-ribose 5-phosphate + ATP = 5-phospho-alpha-D-ribose 1-diphosphate + AMP + H(+) [RHEA:15609]

Pathway: 5-phospho-alpha-D-ribose 1-diphosphate biosynthesis (metabolic intermediate biosynthesis) in Sulfobacillus thermosulfidooxidans DSM 9293.
